# Protein modification > phosphorylation > TKL protein kinase superfamily > protein kinase (C-Lectin)

Organism: Zea mays
Source: MapMan bin assignment (PLAZA 5.0)

Genes assigned to this bin (1):
- LOC100384527 (C-type lectin receptor-like tyrosine-protein kinase)

Identifier: 18.4.1.27
Parent bin: Protein modification > phosphorylation > TKL protein kinase superfamily
